Organism: Pyricularia oryzae 70-15. Proteins placed by automatic annotation (unreviewed entries).

Sub-pathway: (S)-lactate from pyruvate
Step 1 of 1: L-lactate dehydrogenase (EC 1.1.1.27). Genes: MGG_10453 (G4MY20)
  (S)-lactate + NAD(+) = pyruvate + NADH + H(+) [RHEA:23444]

Pathway: pyruvate fermentation to lactate (fermentation) in Pyricularia oryzae 70-15.
